putrescine biosynthesis III

Organism: Chromochloris zofingiensis
Source: CzofingiensisCyc enzyme list, placed on PMN pathways by enzyme name (computationally predicted pathway/genome database)

Identifier: PWY-46
Synonyms: ODC pathway
Pathway class: Putrescine Biosynthesis
Part of: superpathway of polyamine biosynthesis II
Linked pathways: putrescine -> spermidine biosynthesis I
Evidence in the reference record: experimental

Summary (from the reference record of this pathway):
General Backround The polyamines (the most common of which are putrescine, spermidine, and spermine) are a group of positively charged organic polycations that are involved in many biological processes, including binding to nucleic acids, stabilizing membranes, and stimulating several enzymes [PMID 3157043, 4873311, 1409623, 2185470]. While it is clear that polyamines are essential for normal cell growth, we still do not fully understand their specific molecular functions in vivo [PMID 3157043]. putrescine and spermidine are found in all life forms, and spermine is found mostly in eukaryotes. putrescine can be formed either directly from L-ornithine by ornithine decarboxylase (ODC) (see putrescine biosynthesis III) or indirectly from L-arginine by arginine decarboxylase (ADC) (see putrescine biosynthesis I and putrescine biosynthesis II). While the ODC pathway was considered the only mammalian pathway for polyamine biosynthesis, recently the presence of the ADC pathway in mammals has been demonstrated [PMID 11804860, 14738999]. In higher plants the presence of both pathways has been known for some time [PMID 11537482]. In bacteria, both pathways are common, and are often found side by side in the same organism [PMID 3157043]. About This Pathway In the ODC pathway putrescine is generated in a single reaction from L-ornithine by the enzyme ornithine decarboxylase. L-ornithine can be decarboxylated into putrescine for two purposes - either anabolically, for the generation of putrescine as a polyamine on its own, or as a precursor of spermidine, or catabolically, as a carbon and nitrogen source. Catabolic L-ornithine degradation is illustrated in the pathway superpathway of ornithine degradation. Enteric bacteria possess two forms of ornithine decarboxylase, a biosynthetic (or constitutive) form (for example, ornithine decarboxylase, biosynthetic), apparently present in all strains of Escherichia coli, and a biodegradative (or inducible) form (for example, ornithine decarboxylase, degradative), which is present in only some strains of Escherichia coli [PMID 3157043, 1939141]. Other organisms, such as Pseudomonas aeruginosa appear to have only a single ornithine decarboxylase, which is regulated in a complex manner to ensure proper expression for both polyamine biosynthesis and catabolism. Biosynthetic ornithine decarboxylase is inhibited by both putrescine and spermidine, and is activated by GTP and other nucleotides [PMID 4370496]. A synthetic compound, difluoromethylornithine, is a very potent mechanism-based (suicide) irreversible inhibitor of most ornithine decarboxylases, which has attracted much attention [PMID 6421528]. Interestingly, the Escherichia coli K-12 enzyme is completely immune to this inhibitor [PMID 6800359]. The formation of putrescine by the catalytic action of ornithine decarboxylase in Saccharomyces cerevisiae has been determined utilizing null mutants of the encoding gene (Δspe1) which are unable to grow but can be rescued by addition of polyamines to the growth medium [PMID 7929015, 7492339]. The regulation of the ornithine decarboxylase activity in yeast has been proposed to occur via an antizyme-like mechanism which controls the degradation of the enzyme [PMID 11535806].

Reactions in order:
1. H2O + L-arginine => urea + L-ornithine (EC 3.5.3.1; ARGINASE-RXN)
   no enzyme is linked to this step in the database
2. L-ornithine + H+ => putrescine + CO2 (EC 4.1.1.17; ORNDECARBOX-RXN)
   enzyme: ornithine decarboxylase, encoded by UNPLg00003, Cz13g02010, Cz04g30180, Cz12g28180

Genes (4): UNPLg00003, Cz13g02010, Cz04g30180, Cz12g28180
